Malonyl-CoA biosynthesis in Paracoccus lichenicola

Class: Lipid metabolism. Proteins placed by automatic annotation (unreviewed entries).

Sub-pathway: malonyl-CoA from acetyl-CoA
Step 1 of 1: biotin carboxylase (EC 6.3.4.14). Genes: accC (GIY56_03660, A0A6L6HM99)
  N(6)-biotinyl-L-lysyl-[protein] + hydrogencarbonate + ATP = N(6)-carboxybiotinyl-L-lysyl-[protein] + ADP + phosphate + H(+) [RHEA:13501]
Step 1 of 1: acetyl-CoA carboxytransferase (EC 2.1.3.15). Genes: accA (GIY56_11920, A0A6L6HRM5), accD (GIY56_08920, A0A6L6HSX2)
  N(6)-carboxybiotinyl-L-lysyl-[protein] + acetyl-CoA = N(6)-biotinyl-L-lysyl-[protein] + malonyl-CoA [RHEA:54728]
